# SHORT STATURE-MICROGNATHIA SYNDROME

Organism: Mus musculus
Source: Rat Genome Database disease ontology annotations
Evidence codes: ISO sequence orthology

This disease has core features of intrauterine growth restriction (IUGR): postnatal short stature that is often rhizomelic and micrognathia.

Genes annotated directly (1):
- Arcn1 (archain 1): ISO from OMIM; ISO from ClinVar PMID:25741868; ISO PMID:35300924

Identifier: DOID:9005682
Synonyms: ARCN1-RELATED CONDITION; Rhizomelic Short Stature with Microcephaly, Micrognathia, and Developmental Delay; SHORT STATURE, RHIZOMELIC, WITH MICROCEPHALY, MICROGNATHIA, AND DEVELOPMENTAL DELAY; SRMMD; SSMG
Parent terms: is a Dwarfism; is a Developmental Disabilities; is a Craniofacial Abnormalities
